Metabolic network seed_Seed272560_3 of Burkholderia pseudomallei (strain K96243): one group of reactions.

- glyoxylate carboxy-lyase (dimerizing; tartronate-semialdehyde-forming) (rxn00010): H(+) + 2 glyoxylate => CO2 + 2-hydroxy-3-oxopropanoate [cytoplasm]. Genes: peg.4172
- L-ornithine carboxy-lyase (putrescine-forming) (rxn00470): H(+) + L-ornithine => putrescine + CO2 [cytoplasm]. Genes: peg.3114
- phosphate:oxaloacetate carboxy-lyase (adding phosphate;phosphoenolpyruvate-forming) (rxn00251): CO2 + phosphoenolpyruvate + H2O <=> H(+) + oxaloacetate + phosphate [cytoplasm]. Genes: peg.3123
- N-[(R)-4'-Phosphopantothenoyl]-L-cysteine carboxy-lyase (rxn02341): H(+) + N-[(R)-4-phosphopantothenoyl]-L-cysteine => CO2 + (R)-4'-phosphopantetheine [cytoplasm]. Genes: peg.3248
- (R,R)-tartrate carboxy-lyase (D-glycerate-forming) (rxn01285): H(+) + (2R,3R)-tartrate => (R)-glycerate + CO2 [cytoplasm]. Genes: peg.440
- L-threonine acetaldehyde-lyase (glycine-forming) (rxn00541): L-threonine <=> glycine + acetaldehyde [cytoplasm]. Genes: peg.534
- Uroporphyrinogen-III carboxy-lyase (rxn02288): 4 CO2 + coproporphyrinogen III <=> 4 H(+) + uroporphyrinogen III [cytoplasm]. Genes: peg.5294
- 1-(5-phospho-D-ribosyl)-5-amino-4-imidazolecarboxylate carboxy-lyase (rxn02938): H(+) + 5-amino-1-(5-phospho-D-ribosyl)imidazole-4-carboxylate => 5-amino-1-(5-phospho-beta-D-ribosyl)imidazole + CO2 [cytoplasm]. Genes: peg.3372 or peg.3371
- malonate carboxy-lyase (biotin-independent/biotin-dependent) (rxn12206): H(+) + malonate => CO2 + acetate [cytoplasm]. Genes: peg.3865 and peg.3866 and peg.3867 and peg.3868 and peg.3869 and peg.3870 and peg.3871
- Phosphatidylserine decarboxylase (n-C12:0) (rxn09197): CO2 + phosphatidylethanolamine didodecanoyl <=> phosphatidylserine didodecanoyl [cytoplasm]. Genes: peg.3549 or peg.2081
- Phosphatidylserine decarboxylase (n-C14:0) (rxn09198): CO2 + phosphatidylethanolamine ditetradecanoyl <=> phosphatidylserine ditetradecanoyl [cytoplasm]. Genes: peg.3549 or peg.2081
- Phosphatidylserine decarboxylase (n-C14:1) (rxn09199): CO2 + phosphatidylethanolamine ditetradec-7-enoyl <=> phosphatidylserine ditetradec-7-enoyl [cytoplasm]. Genes: peg.3549 or peg.2081
- Phosphatidylserine decarboxylase (n-C16:1) (rxn09201): CO2 + phosphatidylethanolamine dihexadec-9enoyl <=> phosphatidylserine dihexadec-9-enoyl [cytoplasm]. Genes: peg.3549 or peg.2081
- Phosphatidylserine decarboxylase (n-C18:1) (rxn09203): CO2 + phosphatidylethanolamine dioctadec-11-enoyl <=> phosphatidylserine dioctadec-11-enoyl [cytoplasm]. Genes: peg.3549 or peg.2081
- isoheptadecanoyl-phosphatidylserine decarboxylase (rxn10232): Diisoheptadecanoylphosphatidylserine <=> CO2 + Diisoheptadecanoylphosphatidylethanolamine [cytoplasm]. Genes: peg.3549 or peg.2081
- anteisoheptadecanoyl-phosphatidylserine decarboxylase (rxn10233): Dianteisoheptadecanoylphosphatidylserine <=> CO2 + Dianteisoheptadecanoylphosphatidylethanolamine [cytoplasm]. Genes: peg.3549 or peg.2081
- isotetradecanoyl-phosphatidylserine decarboxylase (rxn10234): Diisotetradecanoylphosphatidylserine <=> CO2 + Diisotetradecanoylphosphatidylethanolamine [cytoplasm]. Genes: peg.3549 or peg.2081
- isopentadecanoyl-phosphatidylserine decarboxylase (rxn10235): Diisopentadecanoylphosphatidylserine <=> CO2 + Diisopentadecanoylphosphatidylethanolamine [cytoplasm]. Genes: peg.3549 or peg.2081
- anteisopentadecanoyl-phosphatidylserine decarboxylase (rxn10236): Dianteisopentadecanoylphosphatidylserine <=> CO2 + Dianteisopentadecanoylphosphatidylethanolamine [cytoplasm]. Genes: peg.3549 or peg.2081
- isohexadecanoyl-phosphatidylserine decarboxylase (rxn10237): Diisohexadecanoylphosphatidylserine <=> CO2 + Diisohexadecanoylphosphatidylethanolamine [cytoplasm]. Genes: peg.3549 or peg.2081
- (S)-3-hydroxy-3-methylglutaryl-CoA acetoacetate-lyase (acetyl-CoA-forming) (rxn00991): (3S)-3-hydroxy-3-methylglutaryl-CoA <=> acetyl-CoA + acetoacetate [cytoplasm]. Genes: peg.2719 or peg.1690
- 1-(2-Carboxyphenylamino)-1-deoxy-D-ribulose-5-phosphate carboxy-lyase(cyclizing) (rxn02507): 1-(2-carboxyphenylamino)-1-deoxy-D-ribulose 5-phosphate + H(+) => CO2 + (1S,2R)-1-C-(indol-3-yl)glycerol 3-phosphate + H2O [cytoplasm]. Genes: peg.5695
- (2S,3R)-3-hydroxybutane-1,2,3-tricarboxylate pyruvate-lyase (succinate-forming) (rxn00289): (2S,3R)-3-hydroxybutane-1,2,3-tricarboxylate <=> pyruvate + succinate [cytoplasm]. Genes: peg.398
- Phosphatidylserine decarboxylase (n-C16:0) (rxn09200): CO2 + 1,2-dihexadecanoyl-sn-glycero-3-phosphoethanolamine <=> phosphatidylserine dihexadecanoyl [cytoplasm]. Genes: peg.3549 or peg.2081
- Phosphatidylserine decarboxylase (n-C18:0) (rxn09202): CO2 + phosphatidylethanolamine dioctadecanoyl <=> phosphatidylserine dioctadecanoyl [cytoplasm]. Genes: peg.3549 or peg.2081
- Uroporphyrinogen I carboxy-lyase (rxn03384): coproporphyrinogen I + 4 CO2 <=> 4 H(+) + uroporphyrinogen I [cytoplasm]. Genes: peg.5294
- Sedoheptulose 1,7-bisphosphate D-glyceraldehyde-3-phosphate-lyase (rxn01334): D-erythrose 4-phosphate + dihydroxyacetone phosphate <=> D-sedoheptulose 1,7-bisphosphate [cytoplasm]. Genes: peg.3353
- 4-Carboxymuconolactone carboxy-lyase (rxn02483): H(+) + (R)-2-(carboxymethyl)-5-oxo-2,5-dihydro-2-furoate => CO2 + (4,5-dihydro-5-oxofuran-2-yl)-acetate [cytoplasm]. Genes: peg.878 or peg.702
- chorismate pyruvate-lyase (amino-accepting; anthranilate-forming) (rxn00726): chorismate + NH4(+) => anthranilate + H(+) + pyruvate + H2O [cytoplasm]. Genes: peg.5692 and peg.5693
- orotidine-5'-phosphate carboxy-lyase (UMP-forming) (rxn00710): orotidine 5'-phosphate + H(+) => UMP + CO2 [cytoplasm]. Genes: peg.5446
- GTP:oxaloacetate carboxy-lyase (adding GTP;phosphoenolpyruvate-forming) (rxn00305): GTP + oxaloacetate => GDP + CO2 + phosphoenolpyruvate [cytoplasm]. Genes: peg.3846
- isocitrate glyoxylate-lyase (succinate-forming) (rxn00336): isocitrate(3-) <=> succinate + glyoxylate [cytoplasm]. Genes: peg.4295
- R03277 (rxn02346): 2-dehydro-3-deoxy-D-glucarate <=> pyruvate + 2-hydroxy-3-oxopropanoate [cytoplasm]. Genes: peg.2900
- 5-Dehydro-4-deoxy-D-glucarate tartronate-semialdehyde-lyase (rxn01990): 5-dehydro-4-deoxy-D-glucarate <=> pyruvate + 2-hydroxy-3-oxopropanoate [cytoplasm]. Genes: peg.2900
- 4-hydroxy-2-oxopentanoate pyruvate-lyase (acetaldehyde-forming) (rxn00540): (S)-4-hydroxy-2-oxopentanoate <=> pyruvate + acetaldehyde [cytoplasm]. Genes: peg.1854
- 3-octaprenyl-4-hydroxybenzoate carboxy-lyase (rxn03393): 4-hydroxy-3-(all-trans-octaprenyl)benzoate + H(+) => 2-all-trans-octaprenylphenol + CO2 [cytoplasm]. Genes: peg.4217 or peg.5069
- L-threonine-O-3-phosphate carboxy-lyase (rxn04385): O-phospho-L-threonine + H(+) => (R)-1-aminopropan-2-yl phosphate + CO2 [cytoplasm]. Genes: peg.3395
- D-fructose-1,6-bisphosphate D-glyceraldehyde-3-phosphate-lyase (glycerone-phosphate-forming) (rxn00786): beta-D-fructose 1,6-bisphosphate <=> D-glyceraldehyde 3-phosphate + dihydroxyacetone phosphate [cytoplasm]. Genes: peg.3353
- 4-hydroxy-2-oxoglutarate glyoxylate-lyase (pyruvate-forming) (rxn00328): 4-hydroxy-2-oxoglutarate <=> pyruvate + glyoxylate [cytoplasm]. Genes: peg.5273
- R01647 (rxn01203): (4S)-4-hydroxy-2-oxoheptanedioate => succinate semialdehyde + pyruvate [cytoplasm]. Genes: peg.145
- 2-amino-4-hydroxy-6-(D-erythro-1,2,3-trihydroxypropyl)-7,8-dihydropteridine glycolaldehyde-lyase (rxn02504): Dihydroneopterin <=> 6-hydroxymethyl-7,8-dihydropterin + glycolaldehyde [cytoplasm]. Genes: peg.2647
- (1S,2R)-1-C-(indol-3-yl)glycerol 3-phosphate D-glyceraldehyde-3-phosphate-lyase (rxn01682): D-glyceraldehyde 3-phosphate + indole <=> (1S,2R)-1-C-(indol-3-yl)glycerol 3-phosphate [cytoplasm]. Genes: peg.1745 and peg.1747
- 2-dehydro-3-deoxy-D-gluconate-6-phosphate D-glyceraldehyde-3-phosphate-lyase (rxn03884): D-glyceraldehyde 3-phosphate + pyruvate <=> 2-dehydro-3-deoxy-6-phospho-D-gluconate [cytoplasm]. Genes: peg.5273
- 2-dehydro-3-deoxy-D-galactonate-6-phosphate D-glyceraldehyde-3-phosphate-lyase (pyruvate-forming) (rxn00783): D-glyceraldehyde 3-phosphate + pyruvate <=> 2-dehydro-3-deoxy-6-phospho-D-galactonate [cytoplasm]. Genes: peg.5451
- 2-deoxy-D-ribose-5-phosphate acetaldehyde-lyase (D-glyceraldehyde-3-phosphate-forming) (rxn00784): D-glyceraldehyde 3-phosphate + acetaldehyde <=> 2-deoxy-D-ribose 5-phosphate [cytoplasm]. Genes: peg.2011
- L-lysine carboxy-lyase (cadaverine-forming) (rxn00322): L-lysine + H(+) => CO2 + cadaverine [cytoplasm]. Genes: peg.3114
- meso-2,6-diaminoheptanedioate carboxy-lyase (L-lysine-forming) (rxn00313): H(+) + meso-2,6-diaminopimelate => L-lysine + CO2 [cytoplasm]. Genes: peg.728 or peg.2548 or peg.5332
- D-ribulose 5-phosphate formate-lyase (L-3,4-dihydroxybutan-2-one 4-phosphate-forming) (rxn05040): D-ribulose 5-phosphate => 1-deoxy-L-glycero-tetrulose 4-phosphate + H(+) + formate [cytoplasm]. Genes: peg.1161 or peg.2511 or peg.4147 or peg.699
- D-Fructose 1-phosphate D-glyceraldehyde-3-phosphate-lyase (rxn01870): beta-D-fructose 1-phosphate <=> D-glyceraldehyde + dihydroxyacetone phosphate [cytoplasm]. Genes: peg.3353
- L-aspartate 1-carboxy-lyase (beta-alanine-forming) (rxn00346): L-aspartate + H(+) => CO2 + beta-alanine [cytoplasm]. Genes: peg.3078
- 2-oxo-4-hydroxy-4-carboxy-5-ureidoimidazoline decarboxylase (rxn04456): (S)-2-oxo-4-hydroxy-4-carboxy-5-ureidoimidazoline + H(+) => CO2 + allantoin [cytoplasm]
- 4-amino-4-deoxychorismate pyruvate-lyase (rxn03841): 4-amino-4-deoxychorismate => H(+) + pyruvate + 4-aminobenzoate [cytoplasm]. Genes: peg.5535
- Chorismate pyruvate-lyase (amino-accepting) (rxn00727): chorismate + L-glutamine => anthranilate + H(+) + pyruvate + L-glutamate [cytoplasm]. Genes: peg.5692 and peg.5693
- L-arginine carboxy-lyase (agmatine-forming) (rxn00405): H(+) + L-arginine => CO2 + agmatine [cytoplasm]. Genes: peg.3114
- chorismate pyruvate-lyase (4-hydroxybenzoate-forming) (rxn00966): chorismate => 4-hydroxybenzoate + pyruvate [cytoplasm]. Genes: peg.3438
- citrate oxaloacetate-lyase (forming acetate from the pro-S carboxymethyl group of citrate) (rxn00265): citrate <=> acetate + oxaloacetate [cytoplasm]. Genes: peg.2230 or peg.1772 or peg.2260

Group: Lyases: carbon-carbon lyases (EC 4.1)
